Ether lipid biosynthesis in Salmo trutta

Class: Glycerolipid metabolism. Proteins placed by automatic annotation (unreviewed entries).

Member: alkylglycerone-phosphate synthase (EC 2.5.1.26). Genes: AGPS (A0A674C2Q3)
  a long chain fatty alcohol + a 1-acylglycerone 3-phosphate = a 1-O-alkylglycerone 3-phosphate + a long-chain fatty acid + H(+) [RHEA:36171]
Member: alkylglycerone-phosphate synthase (EC 2.5.1.26). Genes: AGPS (A0A674C3F0)
  a long chain fatty alcohol + a 1-acylglycerone 3-phosphate = a 1-O-alkylglycerone 3-phosphate + a long-chain fatty acid + H(+) [RHEA:36171]
  1-hexadecanoylglycerone 3-phosphate + hexadecan-1-ol = 1-O-hexadecylglycerone 3-phosphate + hexadecanoate + H(+) [RHEA:40659]
  1-hexadecanoylglycerone 3-phosphate + a long-chain fatty acid = a 1-acylglycerone 3-phosphate + hexadecanoate [RHEA:40727]
Member: alkylglycerone-phosphate synthase (EC 2.5.1.26). Genes: AGPS (A0A674C124)
  a long chain fatty alcohol + a 1-acylglycerone 3-phosphate = a 1-O-alkylglycerone 3-phosphate + a long-chain fatty acid + H(+) [RHEA:36171]
  1-hexadecanoylglycerone 3-phosphate + a long-chain fatty acid = a 1-acylglycerone 3-phosphate + hexadecanoate [RHEA:40727]
  1-hexadecanoylglycerone 3-phosphate + hexadecan-1-ol = 1-O-hexadecylglycerone 3-phosphate + hexadecanoate + H(+) [RHEA:40659]
